Organism: Enterococcus thailandicus. Proteins placed by automatic annotation (unreviewed entries).

Sub-pathway: (S)-lactate from pyruvate
Step 1 of 1: L-lactate dehydrogenase (EC 1.1.1.27). Genes: ldh (A6E74_10000, A0A179EPM6), ldh (A6E74_03060, A0A179ET57)
  (S)-lactate + NAD(+) = pyruvate + NADH + H(+) [RHEA:23444]

Pathway: pyruvate fermentation to lactate (fermentation) in Enterococcus thailandicus.
